# Nucleotide excision repair - Brachyspira intermedia
KEGG pathway bip03420
Organism: Brachyspira intermedia (Prokaryotes > Bacteria > Spirochaetota > Brachyspira)
The steps and any description are KEGG's general ones. This genome's genes are matched to them by orthology.
Class: Genetic Information Processing > Replication and repair

Nucleotide excision repair (NER) is a mechanism to recognize and repair bulky DNA damage caused by compounds, environmental carcinogens, and exposure to UV-light. In humans hereditary defects in the NER pathway are linked to at least three diseases: xeroderma pigmentosum (XP), Cockayne syndrome (CS), and trichothiodystrophy (TTD). The repair of damaged DNA involves at least 30 polypeptides within two different sub-pathways of NER known as transcription-coupled repair (TCR-NER) and global genome repair (GGR-NER). TCR refers to the expedited repair of lesions located in the actively transcribed strand of genes by RNA polymerase II (RNAP II). In GGR-NER the first step of damage recognition involves XPC-hHR23B complex together with XPE complex (in prokaryotes, uvrAB complex). The following steps of GGR-NER and TCR-NER are similar.

[Genes]
  mfd (Bint_2035): transcription-repair coupling factor [K03723; EC 5.6.2.4]
  uvrA (Bint_1439): exinuclease ABC subunit A [K03701]
  uvrB (Bint_1354): excinuclease ABC, B subunit [K03702]
  uvrC (Bint_1877): Excinuclease ABC, C subunit [K03703]
  Bint_0048: ATP-dependent DNA helicase [K03657; EC 5.6.2.4]
  pcrA (Bint_2196): ATP-dependent DNA helicase [K03657; EC 5.6.2.4]
  polA (Bint_0812): DNA polymerase I [K02335; EC 2.7.7.7]
  ligA (Bint_2728): NAD-dependent DNA ligase LigA [K01972; EC 6.5.1.2]
  Bint_1803: DNA or RNA helicase of superfamily II [K10843; EC 5.6.2.4]

[Related pathways]
  RNA polymerase
